7,8-dihydroneopterin triphosphate biosynthesis in Pseudoxanthomonas spadix BD-a59

Class: Cofactor biosynthesis. Proteins placed by automatic annotation (unreviewed entries).

Sub-pathway: 7,8-dihydroneopterin triphosphate from GTP
Step 1 of 1: GTP cyclohydrolase I (EC 3.5.4.16). Genes: folE (DSC_02250, G7UV24)
  GTP + H2O = 7,8-dihydroneopterin 3'-triphosphate + formate + H(+) [RHEA:17473]
